Heme O biosynthesis in Acetobacter persici

Class: Porphyrin-containing compound metabolism. Proteins placed by automatic annotation (unreviewed entries).

Sub-pathway: heme O from protoheme
Step 1 of 1: heme o synthase (EC 2.5.1.141). Genes: ctaB (DmAi_07460, A0A6V8I6N2)
  heme b + (2E,6E)-farnesyl diphosphate + H2O = Fe(II)-heme o + diphosphate [RHEA:28070]
